Organism: Nitratireductor arenosus. Proteins placed by automatic annotation (unreviewed entries).

Member: ureidoglycolate lyase (EC 4.3.2.3). Genes: allA (GN330_01490, A0A844QCT9)
  (S)-ureidoglycolate = urea + glyoxylate [RHEA:11304]

Pathway: (S)-allantoin degradation (nitrogen metabolism) in Nitratireductor arenosus.
